A KEGG organism pathway
Organism: Sphingomonas changnyeongensis (Prokaryotes > Bacteria > Alphaproteobacteria > Sphingomonas)
The steps and any description are KEGG's general ones. This genome's genes are matched to them by orthology.

Reaction sequence 1:
Step 1: 3-Phospho-D-glycerate => 3-Phosphonooxypyruvate. 3-Phospho-D-glycerate + NAD+ <=> 3-Phosphonooxypyruvate + NADH + H+ (R01513, EC 1.1.1.95). Catalysed by D-3-phosphoglycerate dehydrogenase / 2-oxoglutarate reductase: GVO57_02770.
Step 2: 3-Phosphonooxypyruvate => O-Phospho-L-serine. O-Phospho-L-serine + 2-Oxoglutarate <=> 3-Phosphonooxypyruvate + L-Glutamate (R04173, EC 2.6.1.52). Catalysed by phosphoserine aminotransferase: GVO57_02775.
Step 3: O-Phospho-L-serine => L-Serine. O-Phospho-L-serine + H2O <=> L-Serine + Orthophosphate (R00582, EC 3.1.3.3). Catalysed by phosphoserine phosphatase: serB (GVO57_12470).

Further reactions:
  Glycine => L-Serine. 5,10-Methylenetetrahydrofolate + Glycine + H2O <=> Tetrahydrofolate + L-Serine (R00945, EC 2.1.2.1). Catalysed by glycine hydroxymethyltransferase: GVO57_12040.
  2-Phospho-D-glycerate <=> Phosphoenolpyruvate. 2-Phospho-D-glycerate <=> Phosphoenolpyruvate + H2O (R00658, EC 4.2.1.11). Catalysed by enolase 1/2/3: GVO57_09615.
  Phosphoenolpyruvate => Oxaloacetate. Orthophosphate + Oxaloacetate <=> H2O + Phosphoenolpyruvate + CO2 (R00345, EC 4.1.1.31). Catalysed by phosphoenolpyruvate carboxylase: GVO57_00790.
  Oxaloacetate => (S)-Malate. (S)-Malate + NAD+ <=> Oxaloacetate + NADH + H+ (R00342, EC 1.1.1.37). Catalysed by malate dehydrogenase: mdh (GVO57_07900).
  (2R)-3-Sulfolactate => 3-Sulfopyruvate. (2R)-3-Sulfolactate + NAD+ <=> 3-Sulfopyruvate + NADH + H+ (R07136, EC 1.1.1.37). Catalysed by malate dehydrogenase: mdh.
  Glycerone phosphate <=> D-Fructose 1,6-bisphosphate. D-Fructose 1,6-bisphosphate <=> Glycerone phosphate + D-Glyceraldehyde 3-phosphate (R01068, EC 4.1.2.13). Catalysed by fructose-bisphosphate aldolase, class I: GVO57_06985.
  D-Fructose 1,6-bisphosphate => D-Fructose 6-phosphate. D-Fructose 1,6-bisphosphate + H2O <=> D-Fructose 6-phosphate + Orthophosphate (R00762, EC 3.1.3.11). Catalysed by fructose-1,6-bisphosphatase II / sedoheptulose-1,7-bisphosphatase: glpX (GVO57_04570).
  L-Serine => 5,10-Methylenetetrahydromethanopterin. L-Serine + 5,6,7,8-Tetrahydromethanopterin <=> 5,10-Methylenetetrahydromethanopterin + Glycine + H2O (R09099, EC 2.1.2.1). Catalysed by glycine hydroxymethyltransferase: GVO57_12040.
  2-Phospho-D-glycerate <=> 3-Phospho-D-glycerate (R01518, EC 5.4.2.11). Catalysed by 2,3-bisphosphoglycerate-dependent phosphoglycerate mutase: gpmA (GVO57_05430).
  Coenzyme F420 => Reduced coenzyme F420. Coenzyme F420 + Hydrogen <=> Reduced coenzyme F420 (R03025, EC 1.12.98.1). Catalysed by coenzyme F420 hydrogenase subunit beta: GVO57_06980.
  S-(Hydroxymethyl)glutathione => S-Formylglutathione. S-(Hydroxymethyl)glutathione + NAD+ <=> S-Formylglutathione + NADH + H+ (R06983, EC 1.1.1.284). Catalysed by S-(hydroxymethyl)glutathione dehydrogenase / alcohol dehydrogenase: GVO57_04275, GVO57_12250.
  S-Formylglutathione => Formate. S-Formylglutathione + H2O <=> Formate + Glutathione (R00527, EC 3.1.2.12). Catalysed by S-formylglutathione hydrolase: fghA (GVO57_12240).

This pathway is Methane metabolism - Sphingomonas changnyeongensis.
KEGG pathway schy00680
Class: Metabolism > Energy metabolism

Methane is metabolized principally by methanotrophs and methanogens in the global carbon cycle. Methanotrophs consume methane as the only source of carbon, while methanogens produce methane as a metabolic byproduct. Methylotrophs, which are microorganisms that can obtain energy for growth by oxidizing one-carbon compounds, such as methanol and methane, are situated between methanotrophs and methanogens. Methanogens can obtain energy for growth by converting a limited number of substrates to methane under anaerobic conditions. Three types of methanogenic pathways are known: CO2 to methane, methanol to methane, and acetate to methane. Methanogens use 2-mercaptoethanesulfonate (CoM; coenzyme M) as the terminal methyl carrier in methanogenesis and have four enzymes for CoM biosynthesis. Coenzyme B-Coenzyme M heterodisulfide reductase (Hdr), requiring for the final reaction steps of methanogenic pathway, is divided into two types: cytoplasmic HdrABC in most methanogens and membrane-bound HdrED in Methanosarcina species. In methanotrophs and methyltrophs methane is oxidized to form formaldehyde, which is at the diverging point for further oxidation to CO2 for energy source and assimilation for biosynthesis. There are three pathways that convert formaldehyde to C2 or C3 compounds: serine pathway, ribulose monophosphate pathway, and xylulose monophosphate pathway. The first two pathways are found in prokaryotes and the third is found in yeast. As a special case of methylotrophs, various amines can be used as carbon sources in trimethylamine metabolism.

Modules complete in this genome:
  Serine biosynthesis, glycerate-3P => serine (M00020)
